Biotin biosynthesis in Micromonospora pattaloongensis

Class: Cofactor biosynthesis. Proteins placed by automatic annotation (unreviewed entries).

Sub-pathway: 7,8-diaminononanoate from 8-amino-7-oxononanoate (SAM route)
Step 1 of 1: adenosylmethionine--8-amino-7-oxononanoate transaminase (EC 2.6.1.62). Genes: bioA (SAMN05444365_11041, A0A1H3S383)
  (8S)-8-amino-7-oxononanoate + S-adenosyl-L-methionine = S-adenosyl-4-methylsulfanyl-2-oxobutanoate + (7R,8S)-7,8-diammoniononanoate [RHEA:16861]

Sub-pathway: biotin from 7,8-diaminononanoate
Step 1 of 2: dethiobiotin synthase (EC 6.3.3.3). Genes: bioD (SAMN05444365_102301, A0A1H3K0C9)
  (7R,8S)-7,8-diammoniononanoate + CO2 + ATP = (4R,5S)-dethiobiotin + ADP + phosphate + 3 H(+) [RHEA:15805]
Step 2 of 2: biotin synthase (EC 2.8.1.6). Genes: bioB (SAMN05444365_102303, A0A1H3JZZ9)
  (4R,5S)-dethiobiotin + (sulfur carrier)-SH + 2 reduced [2Fe-2S]-[ferredoxin] + 2 S-adenosyl-L-methionine = (sulfur carrier)-H + biotin + 2 5'-deoxyadenosine + 2 L-methionine + 2 oxidized [2Fe-2S]-[ferredoxin] [RHEA:22060]
